Protoporphyrin-IX biosynthesis in Mucilaginibacter celer

Class: Porphyrin-containing compound metabolism. Proteins placed by automatic annotation (unreviewed entries).

Sub-pathway: 5-aminolevulinate from L-glutamyl-tRNA(Glu)
Step 1 of 2: glutamyl-tRNA reductase (EC 1.2.1.70). Genes: hemA (HYN43_019170, A0A494VS75), hemA (HYN43_007650, A0A494VV84)
  (S)-4-amino-5-oxopentanoate + tRNA(Glu) + NADP(+) = L-glutamyl-tRNA(Glu) + NADPH + H(+) [RHEA:12344]
Step 2 of 2: glutamate-1-semialdehyde 2,1-aminomutase (EC 5.4.3.8). Genes: hemL (HYN43_019215, A0A494W184)
  (S)-4-amino-5-oxopentanoate = 5-aminolevulinate [RHEA:14265]

Sub-pathway: coproporphyrinogen-III from 5-aminolevulinate
Step 1 of 4: porphobilinogen synthase (EC 4.2.1.24). Genes: hemB (HYN43_019210, A0A494VPD0)
  2 5-aminolevulinate = porphobilinogen + 2 H2O + H(+) [RHEA:24064]
Step 4 of 4: uroporphyrinogen decarboxylase (EC 4.1.1.37). Genes: hemE (HYN43_019235, A0A494VTB2)
  uroporphyrinogen III + 4 H(+) = coproporphyrinogen III + 4 CO2 [RHEA:19865]

Sub-pathway: protoporphyrinogen-IX from coproporphyrinogen-III (AdoMet route)
Step 1 of 1: coproporphyrinogen dehydrogenase (EC 1.3.98.3). Genes: hemN (HYN43_007460, A0A494VN53)
  coproporphyrinogen III + 2 S-adenosyl-L-methionine = protoporphyrinogen IX + 2 5'-deoxyadenosine + 2 L-methionine + 2 CO2 [RHEA:15425]

Sub-pathway: protoporphyrin-IX from protoporphyrinogen-IX
Step 1 of 1. Genes: HYN43_019240 (A0A494W209)
  protoporphyrinogen IX + 3 A = protoporphyrin IX + 3 AH2 [RHEA:62000]
